Pathway: Nicotinate and nicotinamide metabolism - Prevotella herbatica
KEGG pathway pher00760
Organism: Prevotella herbatica (Prokaryotes > Bacteria > Bacteroidota > Prevotella)
Derived from the reference map by orthology, which does not show that the pathway is active here.
Class: Metabolism > Metabolism of cofactors and vitamins

[NAD biosynthesis, aspartate => quinolinate => NAD (module M00115, complete in this genome)]
(1) L-Aspartate => Iminoaspartate. L-Aspartate + Oxygen <=> Iminoaspartate + Hydrogen peroxide (R00481, EC 1.4.3.16). Catalysed by L-aspartate oxidase: prwr041_03070.
(2) Iminoaspartate => Quinolinate. Quinolinate + 2 H2O + Orthophosphate <=> Iminoaspartate + Glycerone phosphate (R04292, EC 2.5.1.72). Catalysed by quinolinate synthase: nadA (prwr041_11090).
(3) Quinolinate => Nicotinate D-ribonucleotide. Nicotinate D-ribonucleotide + Diphosphate + CO2 <=> Quinolinate + 5-Phospho-alpha-D-ribose 1-diphosphate (R03348, EC 2.4.2.19). Catalysed by nicotinate-nucleotide pyrophosphorylase (carboxylating): prwr041_00220.
(4) Nicotinate D-ribonucleotide <=> Deamino-NAD+. ATP + Nicotinate D-ribonucleotide <=> Diphosphate + Deamino-NAD+ (R03005, EC 2.7.7.18). Catalysed by nicotinate-nucleotide adenylyltransferase: nadD (prwr041_14850).
(5) Deamino-NAD+ => NAD+. ATP + Deamino-NAD+ + L-Glutamine + H2O <=> AMP + Diphosphate + NAD+ + L-Glutamate (R00257, EC 6.3.5.1). Catalysed by NAD+ synthase (glutamine-hydrolysing): nadE (prwr041_22200).

[Further reactions]
Nicotinate D-ribonucleotide => Nicotinate D-ribonucleoside. Nicotinate D-ribonucleotide + H2O <=> Nicotinate D-ribonucleoside + Orthophosphate (R03346, EC 3.1.3.5). Catalysed by 5'-nucleotidase: prwr041_15930; 5'/3'-nucleotidase: surE (prwr041_03640).
Nicotinate D-ribonucleoside <=> Nicotinate. Nicotinate D-ribonucleoside + Orthophosphate <=> Nicotinate + alpha-D-Ribose 1-phosphate + H+ (R02295, EC 2.4.2.1). Catalysed by purine-nucleoside phosphorylase: prwr041_19630.
Deamino-NAD+ => Nicotinate D-ribonucleotide. Deamino-NAD+ + H2O <=> AMP + Nicotinate D-ribonucleotide (R03004, EC 3.6.1.22). Catalysed by NAD+ diphosphatase: prwr041_00990, prwr041_13240.
NAD+ => Nicotinamide D-ribonucleotide. NAD+ + H2O <=> AMP + Nicotinamide D-ribonucleotide (R00103, EC 3.6.1.22). Catalysed by NAD+ diphosphatase: prwr041_00990, prwr041_13240.
Nicotinamide D-ribonucleotide <=> NAD+. ATP + Nicotinamide D-ribonucleotide <=> Diphosphate + NAD+ (R00137, EC 2.7.7.18). Catalysed by nicotinate-nucleotide adenylyltransferase: nadD.
NAD+ => NADP+. ATP + NAD+ <=> ADP + NADP+ (R00104, EC 2.7.1.23). Catalysed by NAD+ kinase: nadK (prwr041_14450).
NAD+ => Nicotinamide. NAD+ + Histone N6-acetyl-L-lysine + H2O <=> Nicotinamide + Histone-L-lysine + O-Acetyl-ADP-ribose + H+ (R10633, EC 2.3.1.286). Catalysed by NAD-dependent protein deacetylase/lipoamidase: cobB (prwr041_11080).
NAD+ => Nicotinamide. NAD+ + Protein N6-acetyl-L-lysine + H2O <=> Nicotinamide + Protein lysine + O-Acetyl-ADP-ribose + H+ (R10634, EC 2.3.1.286). Catalysed by NAD-dependent protein deacetylase/lipoamidase: cobB.
Nicotinamide D-ribonucleotide => Nicotinate D-ribonucleotide. Nicotinamide D-ribonucleotide + H2O <=> Nicotinate D-ribonucleotide + Ammonia (R02322, EC 3.5.1.42). Catalysed by nicotinamide-nucleotide amidase: prwr041_23790.
Nicotinamide D-ribonucleotide => Nicotinamide-beta-riboside. Nicotinamide D-ribonucleotide + H2O <=> Nicotinamide-beta-riboside + Orthophosphate (R02323, EC 3.1.3.5). Catalysed by 5'-nucleotidase: prwr041_15930; 5'/3'-nucleotidase: surE.
Nicotinamide-beta-riboside <=> Nicotinamide. Nicotinamide-beta-riboside + Orthophosphate <=> Nicotinamide + alpha-D-Ribose 1-phosphate (R02294, EC 2.4.2.1). Catalysed by purine-nucleoside phosphorylase: prwr041_19630.

[Modules complete in this genome]
NAD biosynthesis, aspartate => quinolinate => NAD (M00115)
